MapMan bin: Protein modification > phosphorylation > CAMK protein kinase superfamily > protein kinase (CRK)
Species: Cardamine hirsuta
Database: MapMan bin assignment (PLAZA 5.0)
Identifier: 18.4.5.5
Parent bin: Protein modification > phosphorylation > CAMK protein kinase superfamily

Genes assigned to this bin (6):
CARHR039630 CARHR188980 CARHR142050 CARHR094530 CARHR160030 CARHR158310
